Organism: Kurthia sibirica. Proteins placed by automatic annotation (unreviewed entries).

Sub-pathway: IMP from hypoxanthine
Step 1 of 1: hypoxanthine phosphoribosyltransferase (EC 2.4.2.8). Genes: hpt (DEX24_14215, A0A2U3AID1)
  GMP + diphosphate = guanine + 5-phospho-alpha-D-ribose 1-diphosphate [RHEA:25424]
  IMP + diphosphate = hypoxanthine + 5-phospho-alpha-D-ribose 1-diphosphate [RHEA:17973]

Pathway: IMP biosynthesis via salvage pathway (purine metabolism) in Kurthia sibirica.
